Protein biosynthesis > aminoacyl-tRNA synthetase activities > serine-tRNA ligase
Helianthus annuus, MapMan bin assignment (PLAZA 5.0)

Identifier: 17.2.18
Parent bin: Protein biosynthesis > aminoacyl-tRNA synthetase activities

Genes assigned to this bin (3):
- HanXRQChr04g0099811
- HanXRQChr07g0195751
- HanXRQChr09g0246831
